Organism: Drosophila melanogaster
Copies in the complex: 4

## Reactions catalysed
Acetyl-CoA + Butyryl-CoA => 3-Oxohexanoyl-CoA + Coenzyme A
2 Acetyl-CoA <=> Acetoacetyl-CoA + Coenzyme A
Coenzyme A + Acetoacetyl-CoA => 2 Acetyl-CoA
Tetradecanoyl-CoA  + Acetyl-CoA => Coenzyme A + 3-Oxohexadecanoyl-CoA

Enzyme or complex: Acetyl-CoA acetyltransferase, mitochondrial (LD24105p, 154229_at, UniProt Q9W3N9)